Gnb3
Organism: Rattus norvegicus (translated from human by orthology)
Identifier: P52287
Protein name: Guanine nucleotide-binding protein G(I)/G(S)/G(T) subunit beta-3

Regulation collected from pathway and interaction resources:
Smo activates Gnb3 [SIGNOR; PMID 16885213, 17251915, 23074268]
Fzd3 activates Gnb3 [SIGNOR; PMID 17251915]
Ptger3 activates Gnb3 [SIGNOR; PMID 12038972]
Tgfbr1 acts on Gnb3 [HPRD, PhosphoPoint; PMID 15761153]
Binding partners, no direction known: A6HZV1 [HINT, HPRD, Lit-BM-17; PMID 7822269, 8550614, 8636150, 19168127]; A6K2B2 [DIP, HINT; PMID 8636150, 33961781]; Gng10-ps1 [HINT, Lit-BM-17; PMID 22940628, 33961781, 19168127]; Gng5 [HINT, HPRD, Lit-BM-17; PMID 22940628, 33961781, 8636150, 19168127]; Gng5 [HINT, HPRD, Lit-BM-17; PMID 22940628, 33961781, 8636150, 19168127]